# Efferocytosis - Pseudozyma flocculosa
KEGG pathway pfp04148
Organism: Pseudozyma flocculosa (Eukaryotes > Fungi > Basidiomycetes > Ustilaginomycetes)
Derived from the reference map by orthology, which does not show that the pathway is active here.
Class: Cellular Processes > Transport and catabolism

Interactions and regulation (reference wiring, genes placed by orthology)
- Key: -> activation, -| inhibition, => induced expression, =| repressed expression, --- binding, -+- dissociation, ..> indirect effect, -/- lost interaction, ... state change.
- PFL1_05708 [DRS2] --- PFL1_04157 [TMEM30]
- PFL1_05708 [DRS2] ... Phosphatidylserine
- PFL1_01532 [RAB5C]/PFL1_05027 [RAB5C] --- PFL1_03544 [VPS3] group (PFL1_03544 [VPS3], PFL1_01330 [VPS8], PFL1_04273 [VPS11], PFL1_00766 [VPS16], PFL1_05448 [VPS18], PFL1_01878 [VPS33A])
- PFL1_01054 [DUSP2S] -| PFL1_01651 [ERK]/PFL1_05549 [ERK]
- PFL1_01651 [ERK]/PFL1_05549 [ERK] => PFL1_00589 [ATP2A] (indirect effect)
- PFL1_06123 [PQLC2] ... L-Arginine
- PFL1_04273 [VPS11] group (PFL1_04273 [VPS11], PFL1_00766 [VPS16], PFL1_05448 [VPS18], PFL1_01878 [VPS33A], PFL1_05054 [VPS39], PFL1_04077 [VPS41]) --- PFL1_05161 [RAB7A]

Genes
- PFL1_02150: hypothetical protein [K04718; EC 2.7.1.91]
- PFL1_01651: hypothetical protein [K04371; EC 2.7.11.24]
- PFL1_05549: hypothetical protein [K04371; EC 2.7.11.24]
- PFL1_00589: hypothetical protein [K05853; EC 7.2.2.10]
- PFL1_01702: hypothetical protein [K04441; EC 2.7.11.24]
- PFL1_01054: hypothetical protein [K04459; EC 3.1.3.16, 3.1.3.48]
- PFL1_05708: hypothetical protein [K14802; EC 7.6.2.1]
- PFL1_04157: hypothetical protein [K26935]
- PFL1_03392: hypothetical protein [K04392]
- PFL1_01532: hypothetical protein [K07889]
- PFL1_05027: hypothetical protein [K07889]
- PFL1_03544: hypothetical protein [K20177]
- PFL1_01330: hypothetical protein [K20178]
- PFL1_04273: hypothetical protein [K20179]
- PFL1_00766: hypothetical protein [K20180]
- PFL1_05448: hypothetical protein [K20181]
- PFL1_01878: hypothetical protein [K20182]
- PFL1_05054: hypothetical protein [K20183]
- PFL1_04077: hypothetical protein [K20184]
- PFL1_05161: hypothetical protein [K07897; EC 3.6.5.2]
- PFL1_06123: hypothetical protein [K23678]
- PFL1_02873: hypothetical protein [K01476; EC 3.5.3.1]
- PFL1_00922: hypothetical protein [K01581; EC 4.1.1.17]
- PFL1_04096: hypothetical protein [K00411; EC 7.1.1.8]
- PFL1_02261: hypothetical protein [K01052; EC 3.1.1.13]
- PFL1_06773: hypothetical protein [K01052; EC 3.1.1.13]
- PFL1_03364: hypothetical protein [K07299]
